# Chloroalkane and chloroalkene degradation - Pseudoxanthomonas spadix
KEGG pathway psd00625
Organism: Pseudoxanthomonas spadix (Prokaryotes > Bacteria > other Gammaproteobacteria > Pseudoxanthomonas)
The steps and any description are KEGG's general ones. This genome's genes are matched to them by orthology.
Class: Metabolism > Xenobiotics biodegradation and metabolism

## Reactions
Chloroacetaldehyde => Chloroacetic acid. Chloroacetaldehyde + NAD+ + H2O <=> Chloroacetic acid + NADH + H+ (R05286, EC 1.2.1.3). Catalysed by aldehyde dehydrogenase (NAD+): DSC_08945.
trans-3-Chloro-2-propene-1-ol => trans-3-Chloroallyl aldehyde. trans-3-Chloro-2-propene-1-ol + NAD+ <=> trans-3-Chloroallyl aldehyde + NADH + H+ (R05233, EC 1.1.1.1). Catalysed by S-(hydroxymethyl)glutathione dehydrogenase / alcohol dehydrogenase: DSC_00215; alcohol dehydrogenase, propanol-preferring: DSC_02830, DSC_03855.
trans-3-Chloroallyl aldehyde => trans-3-Chloroacrylic acid. trans-3-Chloroallyl aldehyde + H2O <=> trans-3-Chloroacrylic acid + 2 H+ (R05237, EC 1.2.1.3). Catalysed by aldehyde dehydrogenase (NAD+): DSC_08945.
cis-3-Chloro-2-propene-1-ol => cis-3-Chloroallyl aldehyde. cis-3-Chloro-2-propene-1-ol + NAD+ <=> cis-3-Chloroallyl aldehyde + NADH + H+ (R05234, EC 1.1.1.1). Catalysed by S-(hydroxymethyl)glutathione dehydrogenase / alcohol dehydrogenase: DSC_00215; alcohol dehydrogenase, propanol-preferring: DSC_02830, DSC_03855.
cis-3-Chloroallyl aldehyde => cis-3-Chloroacrylic acid. cis-3-Chloroallyl aldehyde + H2O <=> cis-3-Chloroacrylic acid + 2 H+ (R05238, EC 1.2.1.3). Catalysed by aldehyde dehydrogenase (NAD+): DSC_08945.
